A KEGG organism pathway
Organism: Sporanaerobacter sp. UW_FK_SPOR1_1 (Prokaryotes > Bacteria > other Bacillota > Sporanaerobacter)
The steps and any description are KEGG's general ones. This genome's genes are matched to them by orthology.
Only part of this genome's gene assignments is listed here.

## Genes
* dnaK (ACFWUA_09235): molecular chaperone DnaK [K04043]
* groL (ACFWUA_02440): chaperonin GroEL [K04077; EC 5.6.1.7]

This pathway is Integrated stress response (ISR) signaling pathway - Sporanaerobacter sp. UW_FK_SPOR1_1.
KEGG pathway spok04156
Class: Cellular Processes > Cell growth and death
